A KEGG organism pathway
Organism: Helianthus annuus (common sunflower) (Eukaryotes > Plants > Eudicots > Daisy family)
Derived from the reference map by orthology, which does not show that the pathway is active here.

Interactions and regulation (reference wiring, genes placed by orthology):
* Key: -> activation, -| inhibition, => induced expression, =| repressed expression, --- binding, -+- dissociation, ..> indirect effect, -/- lost interaction, ... state change.
* 110880186 [PABPC] group (110880186 [PABPC], 110882087 [PABPC], 110885650 [PABPC], 110886321 [PABPC], 110909028 [PABPC], 110915122 [PABPC], 110915407 [PABPC], 110915856 [PABPC], 110921484 [PABPC], 110936116 [PABPC], 110938237 [PABPC]) -> 110891485 [CNOT7_8]/110903754 [CNOT7_8]/110922530 [CNOT7_8]

Genes:
* 110864265: ATP-dependent 6-phosphofructokinase 2 [K00850; EC 2.7.1.11]
* 110864940: ATP-dependent 6-phosphofructokinase 3 isoform X1 [K00850; EC 2.7.1.11]
* 110867907: ATP-dependent 6-phosphofructokinase 6 [K00850; EC 2.7.1.11]
* 110872796: ATP-dependent 6-phosphofructokinase 4, chloroplastic [K00850; EC 2.7.1.11]
* 110915118: ATP-dependent 6-phosphofructokinase 5, chloroplastic [K00850; EC 2.7.1.11]
* 110929796: ATP-dependent 6-phosphofructokinase 6 isoform X1 [K00850; EC 2.7.1.11]
* 110936775: ATP-dependent 6-phosphofructokinase 6 [K00850; EC 2.7.1.11]
* 118488063: ATP-dependent 6-phosphofructokinase 2-like [K00850; EC 2.7.1.11]
* 110868428: polyribonucleotide nucleotidyltransferase 1, chloroplastic isoform X1 [K00962; EC 2.7.7.8]
* 110923556: polyribonucleotide nucleotidyltransferase 2, mitochondrial [K00962; EC 2.7.7.8]
* 110879522: uncharacterized CRM domain-containing protein At3g25440, chloroplastic isoform X1 [K01148; EC 3.1.13.4]
* 110885494: poly(A)-specific ribonuclease PARN-like [K01148; EC 3.1.13.4]
* 110890045: poly(A)-specific ribonuclease PARN isoform X1 [K01148; EC 3.1.13.4]
* 110865716: enolase 1 [K01689; EC 4.2.1.11]
* 110882272: enolase [K01689; EC 4.2.1.11]
* 110882778: enolase 1-like [K01689; EC 4.2.1.11]
* 110891344: enolase [K01689; EC 4.2.1.11]
* 110914942: enolase [K01689; EC 4.2.1.11]
* 110940091: cytosolic enolase 3 [K01689; EC 4.2.1.11]
* 110941945: enolase 1, chloroplastic [K01689; EC 4.2.1.11]
* 110894282: terminal nucleotidyltransferase 4B isoform X1 [K03514; EC 2.7.7.19]
* 110870212: ATP-dependent DNA helicase RecQ [K03654; EC 5.6.2.4]
* 110910268: exosome complex component RRP4 [K03679]
* 110884797: heat shock 70 kDa protein, mitochondrial [K04043]
* 110940196: heat shock 70 kDa protein, mitochondrial [K04043]
* 110940198: heat shock 70 kDa protein, mitochondrial [K04043]
* 110875354: ruBisCO large subunit-binding protein subunit alpha [K04077; EC 5.6.1.7]
* 110878694: ruBisCO large subunit-binding protein subunit alpha [K04077; EC 5.6.1.7]
* 110883965: chaperonin CPN60-2, mitochondrial [K04077; EC 5.6.1.7]
* 110886576: ruBisCO large subunit-binding protein subunit beta, chloroplastic [K04077; EC 5.6.1.7]
* 110894500: chaperonin 60 subunit beta 4, chloroplastic [K04077; EC 5.6.1.7]
* 110908661: ruBisCO large subunit-binding protein subunit beta, chloroplastic [K04077; EC 5.6.1.7]
* 110910475: chaperonin CPN60-2, mitochondrial [K04077; EC 5.6.1.7]
* 110911957: chaperonin 60 subunit alpha 2, chloroplastic [K04077; EC 5.6.1.7]
* 110927360: chaperonin CPN60-2, mitochondrial [K04077; EC 5.6.1.7]
* 110930991: ruBisCO large subunit-binding protein subunit beta, chloroplastic [K04077; EC 5.6.1.7]
* 110935518: chaperonin CPN60-like 2, mitochondrial [K04077; EC 5.6.1.7]
* 110912589: exosome complex component CSL4 [K07573]
* 110868807: uncharacterized protein LOC110868807 [K10643; EC 2.3.2.27]
* 110872523: uncharacterized protein LOC110872523 [K10643; EC 2.3.2.27]
* 110873328: general negative regulator of transcription subunit 4 isoform X1 [K10643; EC 2.3.2.27]
* 110889314: uncharacterized protein LOC110889314 isoform X1 [K10643; EC 2.3.2.27]
* 110904994: general negative regulator of transcription subunit 4 [K10643; EC 2.3.2.27]
* 110943006: putative general negative regulator of transcription C16C9.04c [K10643; EC 2.3.2.27]
* 110922276: exosome complex component RRP41 [K11600]
* 110891485: probable CCR4-associated factor 1 homolog 10 [K12581]
* 110903754: probable CCR4-associated factor 1 homolog 11 [K12581]
* 110922530: probable CCR4-associated factor 1 homolog 10 [K12581]
* 110909145: exosome complex exonuclease DIS3/RRP44 [K12585; EC 3.1.13.-]
* 110904284: exosome complex component MTR3 [K12587]
* 110938105: exosome complex component RRP42 [K12589]
* 110883506: exosome complex component RRP46 [K12590]
* 110868501: protein RRP6-like 2 [K12591; EC 3.1.13.-]
* 110904377: protein RRP6-like 2 [K12591; EC 3.1.13.-]
* 110899221: exosome complex protein LRP1 [K12592]
* 110885612: DExH-box ATP-dependent RNA helicase DExH9 [K12598; EC 5.6.2.6]
* 110886229: DExH-box ATP-dependent RNA helicase DExH10 [K12598; EC 5.6.2.6]
* 110894081: DExH-box ATP-dependent RNA helicase DExH10 [K12598; EC 5.6.2.6]
* 110885046: DExH-box ATP-dependent RNA helicase DExH11 [K12599; EC 5.6.2.6]
* 110918806: superkiller protein 3 [K12600]
* 110928678: WD repeat-containing protein 61 [K12602]
* 110865273: carbon catabolite repressor protein 4 homolog 1 [K12603; EC 3.1.13.4]
* 110867453: carbon catabolite repressor protein 4 homolog 1 [K12603; EC 3.1.13.4]
* 110869100: carbon catabolite repressor protein 4 homolog 4 [K12603; EC 3.1.13.4]
* 110897544: carbon catabolite repressor protein 4 homolog 1 [K12603; EC 3.1.13.4]
* 110939931: carbon catabolite repressor protein 4 homolog 1 isoform X1 [K12603; EC 3.1.13.4]
* 110919828: CCR4-NOT transcription complex subunit 1 [K12604]
* 110873600: CCR4-NOT transcription complex subunit 9 isoform X1 [K12606]
* 110942110: CCR4-NOT transcription complex subunit 9 isoform X1 [K12606]
* 110886738: CCR4-NOT transcription complex subunit 10 [K12607]
* 110864972: ABC transporter I family member 19 [K12608]
* 110920849: ABC transporter I family member 20 [K12608]
* 118479578: uncharacterized protein Rv2082-like [K12608]
* 110913043: mRNA-decapping enzyme subunit 2 [K12613; EC 3.6.1.62]
* 110864396: DEAD-box ATP-dependent RNA helicase 6 [K12614; EC 5.6.2.7]
* 110922281: DEAD-box ATP-dependent RNA helicase 6 [K12614; EC 5.6.2.7]
* 110937653: DEAD-box ATP-dependent RNA helicase 8 [K12614; EC 5.6.2.7]
* 110929782: enhancer of mRNA-decapping protein 4 [K12616]
* 110889870: protein PAT1 homolog [K12617]
* 110890141: protein PAT1 homolog isoform X1 [K12617]
* 110918116: protein PAT1 homolog 1 [K12617]
* 110895685: 5'-3' exoribonuclease 3 [K12619; EC 3.1.13.-]
* 110910942: 5'-3' exoribonuclease 3 [K12619; EC 3.1.13.-]
* 110880290: sm-like protein LSM1B [K12620]
* 110910253: sm-like protein LSM2 [K12621]
* 110943377: sm-like protein LSM2 [K12621]
* 110865805: sm-like protein LSM3B [K12622]
* 110890444: sm-like protein LSM3B [K12622]
* 110877795: sm-like protein LSM4 [K12623]
* 110929540: sm-like protein LSM4 [K12623]
* 110884488: sm-like protein LSM5 [K12624]
* 110936740: sm-like protein LSM5 [K12624]
* 110895142: U6 snRNA-associated Sm-like protein LSm6 [K12625]
* 110903944: sm-like protein LSM36B [K12625]
* 110916744: sm-like protein LSM7 [K12626]
* 110878660: sm-like protein LSM8 [K12627]
* 110915665: sm-like protein LSM8 [K12627]
* 110880186: polyadenylate-binding protein 4-like [K13126]
* 110882087: polyadenylate-binding protein 7 [K13126]
* 110885650: polyadenylate-binding protein 2 [K13126]
* 110886321: polyadenylate-binding protein 8 isoform X1 [K13126]
* 110909028: polyadenylate-binding protein 4-like [K13126]
* 110915122: polyadenylate-binding protein 2 [K13126]
* 110915407: polyadenylate-binding protein 2 [K13126]
* 110915856: 30S ribosomal protein 2, chloroplastic [K13126]
* 110921484: 30S ribosomal protein 2, chloroplastic [K13126]
* 110936116: polyadenylate-binding protein 2 [K13126]
* 110938237: polyadenylate-binding protein 2 [K13126]
* 110864850: DExH-box ATP-dependent RNA helicase DExH6 [K14442; EC 5.6.2.6]
* 110891055: DExH-box ATP-dependent RNA helicase DExH1 isoform X1 [K14442; EC 5.6.2.6]
* 110895714: DExH-box ATP-dependent RNA helicase DExH3 [K14442; EC 5.6.2.6]
* 110904859: DExH-box ATP-dependent RNA helicase DExH5, mitochondrial isoform X1 [K14442; EC 5.6.2.6]
* 110921088: DExH-box ATP-dependent RNA helicase DExH5, mitochondrial isoform X1 [K14442; EC 5.6.2.6]
* 110926235: DExH-box ATP-dependent RNA helicase DExH6 isoform X1 [K14442; EC 5.6.2.6]
* 110926236: DExH-box ATP-dependent RNA helicase DExH6 isoform X1 [K14442; EC 5.6.2.6]
* 110930528: DExH-box ATP-dependent RNA helicase DExH3 [K14442; EC 5.6.2.6]

The pathway described above: RNA degradation - Helianthus annuus (common sunflower)
KEGG pathway han03018
Class: Genetic Information Processing > Folding, sorting and degradation
